Exophiala_mesophila_CCFEE_6314_GCA_004011775.1-O--117.44078788644684 (zoey-rw/soil_microbe_GEMs): Transport
Organism: Exophiala mesophila
291 reactions and 1 gene.
The model file names no subsystems; reactions are grouped by the subsystem or pathway that their identifiers have in BiGG, VMH, KEGG or MetaCyc, so a group may be only a fragment of its pathway.

- ATP(4-) [cytosol] + H2O [cytosol] → ADP(3-) [cytosol] + H+ [extracellular] + phosphate [cytosol]. ATP maintenance (3.6.1.5|3.6.3.6) (EC 3.6.3.17), encoded by RVX67162.1.
- ATP(4-) [cytosol] + H2O [cytosol] + L-cysteate(1-) [extracellular] ⇌ ADP(3-) [cytosol] + H+ [cytosol] + L-cysteate(1-) [cytosol] + phosphate [cytosol]. L-cysteate(1-) export, no gene assigned.
- 0.026 cardiolipin 1 g (monounsaturated) [mitochondrion] + 0.0145 phosphatidate 1 g (monounsaturated) [cytosol] + 0.3946 Phosphocholine 1 g (monounsaturated) [cytosol] + 0.3372 phosphatidylethanolamine 1 g (monounsaturated) [cytosol] + 0.0425 phosphoserine 1 g (monounsaturated) [cytosol] + 0.1853 1-phosphatidyl-1D-myo-inositol 1 gram (monounsaturated) [cytosol] → phospholipid 1 g [cytosol]. artificial, no gene assigned.
- ash 1 g [extracellular] → ash 1 g [cytosol]. ash 1 g export, no gene assigned.
- butyrate [cytosol] ⇌ butyrate [mitochondrion]. butanoate transport, no gene assigned.
- butyrate [cytosol] ⇌ butyrate [peroxisome]. butanoate transport, no gene assigned.
- O-acetyl-L-carnitine [peroxisome] + L-carnitine [mitochondrion] ⇌ O-acetyl-L-carnitine [mitochondrion] + L-carnitine [peroxisome]. L-carnitine/O-acetyl-L-carnitine transport, no gene assigned.
- O-acetyl-L-carnitine [cytosol] + L-carnitine [mitochondrion] ⇌ O-acetyl-L-carnitine [mitochondrion] + L-carnitine [cytosol]. L-carnitine/O-acetyl-L-carnitine transport, no gene assigned.
- O-acetyl-L-carnitine [peroxisome] + L-carnitine [cytosol] ⇌ O-acetyl-L-carnitine [cytosol] + L-carnitine [peroxisome]. L-carnitine/O-acetyl-L-carnitine transport, no gene assigned.
- L-carnitine [cytosol] ⇌ L-carnitine [peroxisome]. L-carnitine transport, no gene assigned.
- L-carnitine [mitochondrion] + O-propanoylcarnitine [cytosol] ⇌ L-carnitine [cytosol] + O-propanoylcarnitine [mitochondrion]. L-carnitine/O-propanoylcarnitine transport, no gene assigned.
- hydrogencarbonate [nucleus] ⇌ hydrogencarbonate [cytosol]. hydrogencarbonate transport, no gene assigned.
- furfuryl alcohol [cytosol] ⇌ furfuryl alcohol [extracellular]. furfuryl alcohol export, no gene assigned.
- glycerone phosphate [cytosol] ⇌ glycerone phosphate [peroxisome]. glycerone phosphate(2-) transport, no gene assigned.
- (9Z)-hexadecenoate [cytosol] ⇌ (9Z)-hexadecenoate [extracellular]. (9Z)-hexadecenoate export, no gene assigned.
- (9Z)-oleate [cytosol] ⇌ (9Z)-oleate [extracellular]. (9Z)-octadecenoate export, no gene assigned.
- dodecanoate [cytosol] ⇌ dodecanoate [extracellular]. dodecanoate export, no gene assigned.
- dodecanoate [cytosol] ⇌ dodecanoate [mitochondrion]. dodecanoate transport, no gene assigned.
- S-adenosyl-4-methylthio-2-oxobutanoate [cytosol] ⇌ S-adenosyl-4-methylthio-2-oxobutanoate [extracellular]. S-adenosyl-4-methylthio-2-oxobutanoate export, no gene assigned.
- siroheme(8-) [cytosol] ⇌ siroheme(8-) [extracellular]. siroheme export, no gene assigned.
- ferricytochrome c [cytosol] ⇌ ferricytochrome c [mitochondrion]. ferricytochrome c transport, no gene assigned.
- ferrocytochrome c [cytosol] ⇌ ferrocytochrome c [mitochondrion]. ferrocytochrome c transport, no gene assigned.
- D-threitol [cytosol] ⇌ D-threitol [extracellular]. D-threitol export, no gene assigned.
- L-threitol [cytosol] ⇌ L-threitol [extracellular]. L-threitol export, no gene assigned.
- lycopene [cytosol] ⇌ lycopene [extracellular]. Lycopene export, no gene assigned.
- octan-1-ol [cytosol] ⇌ octan-1-ol [extracellular]. octan-1-ol export, no gene assigned.
- butan-1-ol [cytosol] ⇌ butan-1-ol [extracellular]. butan-1-ol export, no gene assigned.
- octanoate [cytosol] ⇌ octanoate [extracellular]. octanoate export, no gene assigned.
- octanoate [cytosol] ⇌ octanoate [mitochondrion]. octanoate transport, no gene assigned.
- dihydrofolate(2-) [cytosol] ⇌ dihydrofolate(2-) [mitochondrion]. dihydrofolate(2-) transport, no gene assigned.
- folate(2-) [cytosol] ⇌ folate(2-) [extracellular]. folate export, no gene assigned.
- folate(2-) [cytosol] ⇌ folate(2-) [mitochondrion]. folate transport, no gene assigned.
- tetrahydropteroyl di-L-glutamate [cytosol] ⇌ tetrahydropteroyl di-L-glutamate [extracellular]. tetrahydropteroyl di-L-glutamate export, no gene assigned.
- D-mannose inositol phosphate 2 [cytosol] ⇌ D-mannose inositol phosphate 2 [extracellular]. D-Mannose Inositol Phosphate 2 export, no gene assigned.
- pseudouridine [cytosol] ⇌ pseudouridine [extracellular]. pseudouridine export, no gene assigned.
- guaiacol [cytosol] ⇌ guaiacol [extracellular]. guaiacol export, no gene assigned.
- putrescine [cytosol] ⇌ putrescine [extracellular]. putrescine export, no gene assigned.
- acyl-CoA [cytosol] ⇌ acyl-CoA [mitochondrion]. acyl-CoA transport, no gene assigned.
- propan-2-ol [cytosol] ⇌ propan-2-ol [extracellular]. propan-2-ol export, no gene assigned.
- oxaloacetate(2-) [cytosol] ⇌ oxaloacetate(2-) [peroxisome]. oxaloacetate(2-) transport, no gene assigned.
- 1,2-diacyl-sn-glycerol [cytosol] ⇌ 1,2-diacyl-sn-glycerol [mitochondrion]. 1.2-diacyl-sn-glycerol transport, no gene assigned.
- furfural [cytosol] ⇌ furfural [extracellular]. furfural export, no gene assigned.
- 10-formyltetrahydrofolate(2-) [mitochondrion] ⇌ 10-formyltetrahydrofolate(2-) [cytosol]. 10-formyltetrahydrofolate(2-) transport, no gene assigned.
- meso-butane-2,3-diol [cytosol] ⇌ meso-butane-2,3-diol [extracellular]. meso-butane-2.3-diol export, no gene assigned.
- salicyl alcohol [extracellular] ⇌ salicyl alcohol [cytosol]. salicyl alcohol export, no gene assigned.
- 2-methylbutan-1-ol [cytosol] ⇌ 2-methylbutan-1-ol [extracellular]. 2-methylbutan-1-ol export, no gene assigned.
- 2-methylpropanal [cytosol] ⇌ 2-methylpropanal [extracellular]. 2-methylpropanal export, no gene assigned.
- 2-oxobutanoate [cytosol] ⇌ 2-oxobutanoate [extracellular]. 2-Oxobutanoate export, no gene assigned.
- 2-oxobutanoate [cytosol] ⇌ 2-oxobutanoate [mitochondrion]. 2-Oxobutanoate transport, no gene assigned.
- 2-phenylethanol [cytosol] ⇌ 2-phenylethanol [extracellular]. 2-Phenylethanol export, no gene assigned.
- 3-carboxy-3-hydroxy-4-methylpentanoate [cytosol] ⇌ 3-carboxy-3-hydroxy-4-methylpentanoate [extracellular]. 3-Carboxy-3-hydroxy-4-methylpentanoate export, no gene assigned.
- 3-carboxy-3-hydroxy-4-methylpentanoate [cytosol] + H+ [cytosol] ⇌ 3-Carboxy-3-hydroxy-4-methylpentanoate [mitochondrion] + H+ [mitochondrion]. 3-Carboxy-3-hydroxy-4-methylpentanoate transport, no gene assigned.
- (3R)-3-hydroxy-D-aspartate(1-) [extracellular] + H+ [extracellular] ⇌ (3R)-3-hydroxy-D-aspartate(1-) [cytosol] + H+ [cytosol]. (3R)-3-hydroxy-D-aspartate(1-) export, no gene assigned.
- 3-methylbutanal [cytosol] ⇌ 3-methylbutanal [extracellular]. 3-Methylbutanal export, no gene assigned.
- 3-methylbutanoate [cytosol] + H+ [cytosol] ⇌ 3-methylbutanoate [extracellular] + H+ [extracellular]. 3-Methylbutanoate export, no gene assigned.
- 3-methylthiopropanal [cytosol] ⇌ 3-methylthiopropanal [extracellular]. 3-methylthiopropanal export, no gene assigned.
- H+ [cytosol] + 3-(methylthio)propionate [cytosol] ⇌ H+ [extracellular] + 3-(methylthio)propionate [extracellular]. 3-(methylthio)propionate export, no gene assigned.
- 4-ammoniobutanal [cytosol] ⇌ 4-ammoniobutanal [extracellular]. 4-ammoniobutanal export, no gene assigned.
- 4-methyl-2-oxopentanoate [cytosol] ⇌ 4-methyl-2-oxopentanoate [mitochondrion]. 4-Methyl-2-oxopentanoate transport, no gene assigned.
- 5-amino-4-oxopentanoate [cytosol] ⇌ 5-amino-4-oxopentanoate [extracellular]. 5aop_e export, no gene assigned.
- 5-amino-4-oxopentanoate [cytosol] ⇌ 5-amino-4-oxopentanoate [mitochondrion]. 5-amino-4-oxopentanoate transport, no gene assigned.
- 8-amino-7-oxononanoic acid zwitterion [extracellular] + H+ [extracellular] ⇌ 8-amino-7-oxononanoic acid zwitterion [cytosol] + H+ [cytosol]. 8-amino-7-oxononanoic acid zwitterion export, no gene assigned.
- D-arabinitol [extracellular] ⇌ D-arabinitol [cytosol]. D-arabinitol export, no gene assigned.
- L-arabinitol [extracellular] ⇌ L-arabinitol [cytosol]. L-arabinitol export, no gene assigned.
- 4-aminobutanoate [extracellular] + H+ [extracellular] ⇌ 4-aminobutanoate [cytosol] + H+ [cytosol]. 4-aminobutanoate export, no gene assigned.
- 4-aminobutanoate [cytosol] ⇌ 4-aminobutanoate [mitochondrion]. 4-aminobutanoate transport, no gene assigned.
- acetoacetate [cytosol] ⇌ acetoacetate [extracellular]. Acetoacetate export, no gene assigned.
- acetoacetate [cytosol] ⇌ acetoacetate [mitochondrion]. Acetoacetate transport, no gene assigned.
- acetaldehyde [mitochondrion] ⇌ acetaldehyde [cytosol]. Acetaldehyde transport, no gene assigned.
- acetaldehyde [cytosol] ⇌ acetaldehyde [extracellular]. Acetaldehyde export, no gene assigned.
- N-acetyl-D-glucosamine [extracellular] ⇌ N-acetyl-D-glucosamine [cytosol]. N-Acetyl-D-glucosamine export, no gene assigned.
- holo-[acp] [mitochondrion] ⇌ holo-[acp] [cytosol]. holo-[acp] transport, no gene assigned.
- acetate [cytosol] ⇌ acetate [extracellular]. Acetate export, no gene assigned.
- (R)-acetoin [cytosol] ⇌ (R)-acetoin [extracellular]. (R)-Acetoin export, no gene assigned.
- adenine [extracellular] + H+ [extracellular] ⇌ adenine [cytosol] + H+ [cytosol]. Adenine export, no gene assigned.
- adenosine [extracellular] + H+ [extracellular] ⇌ adenosine [cytosol] + H+ [cytosol]. Adenosine export, no gene assigned.
- alpha-D-galactosyl-(1->3)-1D-myo-inositol [cytosol] ⇌ alpha-D-galactosyl-(1->3)-1D-myo-inositol [extracellular]. D-Galactosyl-(1->3)-1D-myo-inositol export, no gene assigned.
- S-adenosyl-L-homocysteine zwitterion [cytosol] ⇌ S-adenosyl-L-homocysteine zwitterion [mitochondrion]. S-adenosyl-L-homocysteine zwitterion transport, no gene assigned.
- 2-oxoglutarate [extracellular] + H+ [extracellular] ⇌ 2-oxoglutarate [cytosol] + H+ [cytosol]. 2-oxoglutarate(2-) export, no gene assigned.
- 2-oxoadipate(2-) [mitochondrion] + 2-oxoglutarate [cytosol] ⇌ 2-oxoadipate(2-) [cytosol] + 2-oxoglutarate [mitochondrion]. 2-oxoglutarate(2-)/2-oxoadipate(2-) transport, no gene assigned.
- 2-oxoglutarate [cytosol] + (S)-malate [mitochondrion] ⇌ 2-oxoglutarate [mitochondrion] + (S)-malate [cytosol]. 2-oxoglutarate(2-)/(S)-malate(2-) transport, no gene assigned.
- citrate(3-) [cytosol] + (S)-malate [mitochondrion] ⇌ citrate(3-) [mitochondrion] + (S)-malate [cytosol]. (S)-malate(2-)/citrate(3-) transport, no gene assigned.
- 2-oxoglutarate [cytosol] + citrate(3-) [mitochondrion] → 2-oxoglutarate [mitochondrion] + citrate(3-) [cytosol]. 2-oxoglutarate(2-) transport, no gene assigned.
- citrate(3-) [extracellular] + H+ [extracellular] ⇌ citrate(3-) [cytosol] + H+ [cytosol]. citrate(3-) export, no gene assigned.
- citrate(3-) [cytosol] + isocitric acid [peroxisome] ⇌ citrate(3-) [peroxisome] + isocitric acid [cytosol]. citrate/isocitric acid transport, no gene assigned.
- isocitric acid [cytosol] ⇌ isocitric acid [peroxisome]. isocitric acid transport, no gene assigned.
- (S)-malate [cytosol] + succinate(2-) [mitochondrion] ⇌ (S)-malate [mitochondrion] + succinate(2-) [cytosol]. (S)-malate(2-) transport, no gene assigned.
- 2 H+ [extracellular] + succinate(2-) [extracellular] ⇌ 2 H+ [cytosol] + succinate(2-) [cytosol]. succinate(2-) export, no gene assigned.
- fumarate(2-) [mitochondrion] + succinate(2-) [cytosol] ⇌ fumarate(2-) [cytosol] + succinate(2-) [mitochondrion]. succinate(2-) transport (1.3.99.1), no gene assigned.
- fumarate(2-) [extracellular] + 2 H+ [extracellular] ⇌ fumarate(2-) [cytosol] + 2 H+ [cytosol]. fumarate(2-) export, no gene assigned.
- 2-oxoglutarate [cytosol] ⇌ 2-oxoglutarate [peroxisome]. 2-oxoglutarate(2-) transport, no gene assigned.
- L-alanine zwitterion [extracellular] + H+ [extracellular] ⇌ L-alanine zwitterion [cytosol] + H+ [cytosol]. L-alanine zwitterion export, no gene assigned.
- S-adenosyl-L-methionine zwitterion [extracellular] + H+ [extracellular] ⇌ S-adenosyl-L-methionine zwitterion [cytosol] + H+ [cytosol]. S-adenosyl-L-methionine zwitterion export, no gene assigned.
- S-adenosyl-L-methionine zwitterion [cytosol] ⇌ S-adenosyl-L-methionine zwitterion [mitochondrion]. S-adenosyl-L-methionine zwitterion transport, no gene assigned.
- L-argininium [extracellular] + H+ [extracellular] ⇌ L-argininium [cytosol] + H+ [cytosol]. L-argininium(1+) export, no gene assigned.
- L-asparagine zwitterion [extracellular] + H+ [extracellular] ⇌ L-asparagine zwitterion [cytosol] + H+ [cytosol]. L-asparagine zwitterion export, no gene assigned.
- L-aspartate [extracellular] + 2 H+ [extracellular] ⇌ L-aspartate [cytosol] + 2 H+ [cytosol]. L-aspartate(1-) export, no gene assigned.
- L-aspartate [mitochondrion] + L-glutamate [cytosol] ⇌ L-aspartate [cytosol] + L-glutamate [mitochondrion]. L-glutamate(1-) transport, no gene assigned.
- L-aspartate [cytosol] + L-glutamate [peroxisome] ⇌ L-aspartate [peroxisome] + L-glutamate [cytosol]. L-glutamate(1-) transport, no gene assigned.
- L-glutamate [extracellular] + 2 H+ [extracellular] ⇌ L-glutamate [cytosol] + 2 H+ [cytosol]. L-glutamate(1-) export, no gene assigned.
- L-glutamate [cytosol] ⇌ L-glutamate [mitochondrion]. L-glutamate(1-) transport, no gene assigned.
- AMP(2-) [peroxisome] + ATP(4-) [cytosol] ⇌ AMP(2-) [cytosol] + ATP(4-) [peroxisome]. transport, no gene assigned.
- beta-alanine zwitterion [extracellular] + H+ [extracellular] ⇌ beta-alanine zwitterion [cytosol] + H+ [cytosol]. beta-alanine zwitterion export, no gene assigned.
- betaine aldehyde [extracellular] ⇌ betaine aldehyde [cytosol]. betaine aldehyde export, no gene assigned.
- 3-beta-D-galactosyl-sn-glycerol [cytosol] ⇌ 3-beta-D-galactosyl-sn-glycerol [extracellular]. Galactosylglycerol export, no gene assigned.
- (R,R)-butane-2,3-diol [cytosol] ⇌ (R,R)-butane-2,3-diol [extracellular]. (R.R)-butane-2.3-diol export, no gene assigned.
- biotinate [extracellular] + H+ [extracellular] ⇌ biotinate [cytosol] + H+ [cytosol]. biotin export, no gene assigned.
- butyrate [cytosol] + H+ [cytosol] ⇌ butyrate [extracellular] + H+ [extracellular]. butyrate export, no gene assigned.
- Catechol [extracellular] ⇌ Catechol [cytosol]. catechol export, no gene assigned.
- Chitin monomer [extracellular] ⇌ Chitin monomer [cytosol]. chitin export, no gene assigned.
- cholesterol ester [cytosol] ⇌ cholesterol ester [extracellular]. Cholesterol ester export, no gene assigned.
- cholesterol [cytosol] ⇌ cholesterol [extracellular]. Cholesterol export, no gene assigned.
- cholesterol [cytosol] ⇌ cholesterol [endoplasmic reticulum]. Cholesterol transport, no gene assigned.
- choline [extracellular] ⇌ choline [cytosol]. choline export, no gene assigned.
- CMP(2-) [extracellular] + H+ [extracellular] ⇌ CMP(2-) [cytosol] + H+ [cytosol]. CMP(2-) export, no gene assigned.
- CO2 [extracellular] ⇌ CO2 [cytosol]. carbon dioxide export, no gene assigned.
- CO2 [cytosol] ⇌ CO2 [mitochondrion]. carbon dioxide transport, no gene assigned.
- CO2 [nucleus] ⇌ CO2 [cytosol]. carbon dioxide transport, no gene assigned.
- CO2 [cytosol] ⇌ CO2 [peroxisome]. carbon dioxide transport, no gene assigned.
- coenzyme A(4-) [cytosol] ⇌ coenzyme A(4-) [endoplasmic reticulum]. coenzyme A(4-) transport, no gene assigned.
- cytosine [extracellular] + H+ [extracellular] ⇌ cytosine [cytosol] + H+ [cytosol]. cytosine export, no gene assigned.
- CMP(2-) [mitochondrion] + CTP(4-) [cytosol] + 2 H+ [cytosol] → CMP(2-) [cytosol] + CTP(4-) [mitochondrion] + 2 H+ [mitochondrion]. CMP(2-) transport, no gene assigned.
- L-cysteine zwitterion [extracellular] + H+ [extracellular] ⇌ L-cysteine zwitterion [cytosol] + H+ [cytosol]. L-cysteine zwitterion export, no gene assigned.
- cytidine [extracellular] + H+ [extracellular] ⇌ cytidine [cytosol] + H+ [cytosol]. Cytidine export, no gene assigned.
- 2'-deoxyadenosine [extracellular] + H+ [extracellular] ⇌ 2'-deoxyadenosine [cytosol] + H+ [cytosol]. 2'-deoxyadenosine export, no gene assigned.
- D-alanine zwitterion [extracellular] + H+ [extracellular] ⇌ D-alanine zwitterion [cytosol] + H+ [cytosol]. D-alanine zwitterion export, no gene assigned.
- 7,8-diaminononanoate cation [extracellular] + H+ [extracellular] ⇌ 7,8-diaminononanoate cation [cytosol] + H+ [cytosol]. 7.8-diaminononanoate cation export, no gene assigned.
- 2'-deoxycytidine [extracellular] + H+ [extracellular] ⇌ 2'-deoxycytidine [cytosol] + H+ [cytosol]. 2'-deoxycytidine export, no gene assigned.
- 2'-deoxyguanosine [extracellular] + H+ [extracellular] ⇌ 2'-deoxyguanosine [cytosol] + H+ [cytosol]. 2'-deoxyguanosine export, no gene assigned.
- dihydroxyacetone [cytosol] ⇌ dihydroxyacetone [extracellular]. Dihydroxyacetone export, no gene assigned.
- H+ [extracellular] + (R)-lactate [extracellular] ⇌ H+ [cytosol] + (R)-lactate [cytosol]. (R)-lactate export, no gene assigned.
- (R)-lactate [cytosol] ⇌ (R)-lactate [peroxisome]. (R)-lactate transport, no gene assigned.
- H+ [cytosol] + (R)-lactate [cytosol] ⇌ H+ [mitochondrion] + (R)-lactate [mitochondrion]. (R)-lactate transport, no gene assigned.
- N,N-dimethylethanolamine [extracellular] ⇌ N,N-dimethylethanolamine [cytosol]. N-dimethylethanolamine export, no gene assigned.
- N,N-dimethylglycine zwitterion [extracellular] ⇌ N,N-dimethylglycine zwitterion [cytosol]. N.N-dimethylglycine zwitterion export, no gene assigned.
- dTMP(2-) [cytosol] ⇌ dTMP(2-) [extracellular]. dTMP(2-) export, no gene assigned.
- dTTP(4-) [extracellular] ⇌ dTTP(4-) [cytosol]. dTTP(4-) export, no gene assigned.
- epimelibiose [cytosol] ⇌ epimelibiose [extracellular]. Epimelibiose export, no gene assigned.
- D-erythrose [cytosol] ⇌ D-erythrose [extracellular]. D-erythrose export, no gene assigned.
- ethylene glycol [extracellular] ⇌ ethylene glycol [cytosol]. ethylene glycol export, no gene assigned.
- ethanol [cytosol] ⇌ ethanol [mitochondrion]. ethanol transport, no gene assigned.
- iron(2+) [extracellular] + 2 H+ [extracellular] ⇌ iron(2+) [cytosol] + 2 H+ [cytosol]. iron(2+) export, no gene assigned.
- iron(2+) [cytosol] ⇌ iron(2+) [mitochondrion]. iron(2+) transport, no gene assigned.
- formate [extracellular] ⇌ formate [cytosol]. Formate export, no gene assigned.
- formate [mitochondrion] ⇌ formate [cytosol]. Formate transport, no gene assigned.
- D-fructose [extracellular] ⇌ D-fructose [cytosol]. D-Fructose export, no gene assigned.
- D-fructose [extracellular] + H+ [extracellular] ⇌ D-fructose [cytosol] + H+ [cytosol]. D-Fructose export, no gene assigned.
- sn-glycero-3-phosphocholine [extracellular] ⇌ sn-glycero-3-phosphocholine [cytosol]. sn-Glycero-3-phosphocholine export, no gene assigned.
- D-galactopyranose [extracellular] ⇌ D-galactopyranose [cytosol]. D-galactopyranose export, no gene assigned.
- D-glucosamine(1+) [extracellular] ⇌ D-glucosamine(1+) [cytosol]. D-glucosamine(1+) export, no gene assigned.
- glycolaldehyde [extracellular] ⇌ glycolaldehyde [cytosol]. Glycolaldehyde export, no gene assigned.
- alpha-D-glucose [extracellular] ⇌ alpha-D-glucose [cytosol]. D-glucose export, no gene assigned.
- L-glutamine zwitterion [extracellular] + H+ [extracellular] ⇌ L-glutamine zwitterion [cytosol] + H+ [cytosol]. L-glutamine zwitterion export, no gene assigned.
- glyoxylate [cytosol] + H+ [cytosol] ⇌ glyoxylate [extracellular] + H+ [extracellular]. Glyoxylate export, no gene assigned.
- glyoxylate [cytosol] ⇌ glyoxylate [mitochondrion]. Glyoxylate transport, no gene assigned.
- glycine betaine [extracellular] + H+ [extracellular] ⇌ glycine betaine [cytosol] + H+ [cytosol]. Glycine betaine export, no gene assigned.
- Glycogen C6H10O5 [extracellular] ⇌ Glycogen C6H10O5 [cytosol]. glycogen export, no gene assigned.
- D-glycerate [cytosol] ⇌ D-glycerate [extracellular]. D-glycerate export, no gene assigned.
- glycerol [cytosol] ⇌ glycerol [extracellular]. Glycerol export, no gene assigned.
- glycerol [cytosol] → glycerol [mitochondrion]. Glycerol transport, no gene assigned.
- glycine zwitterion [extracellular] + H+ [extracellular] ⇌ glycine zwitterion [cytosol] + H+ [cytosol]. glycine zwitterion export, no gene assigned.
- glycine zwitterion [cytosol] ⇌ glycine zwitterion [mitochondrion]. glycine zwitterion transport, no gene assigned.
- guanosine [extracellular] + H+ [extracellular] ⇌ guanosine [cytosol] + H+ [cytosol]. Guanosine export, no gene assigned.
- reduced glutathione [extracellular] ⇌ reduced glutathione [cytosol]. Reduced glutathione export, no gene assigned.
- guanine [extracellular] + H+ [extracellular] ⇌ guanine [cytosol] + H+ [cytosol]. Guanine export, no gene assigned.
- H2O [extracellular] ⇌ H2O [cytosol]. water export, no gene assigned.
- H2O [cytosol] ⇌ H2O [mitochondrion]. water transport, no gene assigned.
- H2O [nucleus] ⇌ H2O [cytosol]. water transport, no gene assigned.
- H2O [peroxisome] ⇌ H2O [cytosol]. water transport, no gene assigned.
- H+ [extracellular] + L-histidine zwitterion [extracellular] ⇌ H+ [cytosol] + L-histidine zwitterion [cytosol]. L-histidine zwitterion export, no gene assigned.
- H+ [extracellular] + hypoxanthine [extracellular] ⇌ H+ [cytosol] + hypoxanthine [cytosol]. Hypoxanthine export, no gene assigned.
- isobutanol [cytosol] ⇌ isobutanol [extracellular]. isobutanol export, no gene assigned.
- indol-3-ylacetaldehyde [cytosol] ⇌ indol-3-ylacetaldehyde [extracellular]. indol-3-ylacetaldehyde export, no gene assigned.
- H+ [extracellular] + L-isoleucine zwitterion [extracellular] ⇌ H+ [cytosol] + L-isoleucine zwitterion [cytosol]. L-isoleucine zwitterion export, no gene assigned.
- 3-(indol-3-yl)pyruvate [extracellular] ⇌ 3-(indol-3-yl)pyruvate [cytosol]. 3-(indol-3-yl)pyruvate export, no gene assigned.
- myo-inositol [extracellular] ⇌ myo-Inositol [cytosol]. myo-Inositol export, no gene assigned.
- isopentenyl diphosphate [cytosol] ⇌ isopentenyl diphosphate [mitochondrion]. isopentenyl diphosphate(3-) transport, no gene assigned.
- H+ [extracellular] + L-leucine zwitterion [extracellular] ⇌ H+ [cytosol] + L-leucine zwitterion [cytosol]. L-leucine zwitterion export, no gene assigned.
- L-leucine zwitterion [cytosol] ⇌ L-leucine zwitterion [mitochondrion]. L-leucine zwitterion transport, no gene assigned.
- H+ [extracellular] + (S)-lactate [extracellular] ⇌ H+ [cytosol] + (S)-lactate [cytosol]. (S)-lactate export, no gene assigned.
- (S)-lactate [cytosol] ⇌ (S)-lactate [peroxisome]. (S)-lactate transport, no gene assigned.
- H+ [extracellular] + L-lysinium [extracellular] ⇌ H+ [cytosol] + L-lysinium [cytosol]. L-lysinium(1+) export, no gene assigned.
- H+ [extracellular] + maltose [extracellular] ⇌ H+ [cytosol] + maltose [cytosol]. Maltose export, no gene assigned.
- D-mannose [extracellular] ⇌ D-mannose [cytosol]. D-Mannose export, no gene assigned.
- H+ [extracellular] + D-mannose [extracellular] ⇌ H+ [cytosol] + D-mannose [cytosol]. D-Mannose export, no gene assigned.
- melibiitol [cytosol] ⇌ melibiitol [extracellular]. Melibiitol export, no gene assigned.
- methanol [extracellular] ⇌ methanol [cytosol]. Methanol export, no gene assigned.
- methanol [cytosol] → methanol [peroxisome]. Methanol transport, no gene assigned.
- N-methylethanolamine [extracellular] ⇌ N-methylethanolamine [cytosol]. N-methylethanolamine export, no gene assigned.
- H+ [extracellular] + L-methionine zwitterion [extracellular] ⇌ H+ [cytosol] + L-methionine zwitterion [cytosol]. L-methionine zwitterion export, no gene assigned.
- L-methionine zwitterion [cytosol] ⇌ L-methionine zwitterion [mitochondrion]. L-methionine zwitterion transport, no gene assigned.
- (S)-methylmalonate semialdehyde [extracellular] ⇌ (S)-methylmalonate semialdehyde [cytosol]. (S)-methylmalonate semialdehyde(1-) export, no gene assigned.
- (S)-methylmalonate semialdehyde [cytosol] ⇌ (S)-methylmalonate semialdehyde [mitochondrion]. (S)-Methylmalonate semialdehyde transport, no gene assigned.
- malonate semialdehyde [extracellular] ⇌ malonate semialdehyde [cytosol]. Malonate semialdehyde(1-) export, no gene assigned.
- 2-methylbutyrate [cytosol] + H+ [cytosol] ⇌ 2-methylbutyrate [extracellular] + H+ [extracellular]. 2-methylbutyrate export, no gene assigned.
- nitrite [extracellular] ⇌ nitrite [cytosol]. nitrite export, no gene assigned.
- ammonium [extracellular] ⇌ ammonium [cytosol]. Ammonium export, no gene assigned.
- ammonium [cytosol] ⇌ ammonium [mitochondrion]. Ammonium transport, no gene assigned.
- ammonium [cytosol] ⇌ ammonium [peroxisome]. Ammonium transport, no gene assigned.
- nitrate [extracellular] ⇌ nitrate [cytosol]. nitrate export, no gene assigned.
- dioxygen [extracellular] ⇌ dioxygen [cytosol]. dioxygen export, no gene assigned.
- dioxygen [cytosol] ⇌ dioxygen [mitochondrion]. dioxygen transport, no gene assigned.
- dioxygen [cytosol] ⇌ dioxygen [endoplasmic reticulum]. dioxygen transport, no gene assigned.
- dioxygen [cytosol] ⇌ dioxygen [peroxisome]. dioxygen transport, no gene assigned.
- H+ [cytosol] + oxaloacetate(2-) [cytosol] ⇌ H+ [extracellular] + oxaloacetate(2-) [extracellular]. oxaloacetate(2-) export, no gene assigned.
- H+ [cytosol] + oxaloacetate(2-) [cytosol] ⇌ H+ [mitochondrion] + oxaloacetate(2-) [mitochondrion]. oxaloacetate(2-) transport, no gene assigned.
- H+ [extracellular] + L-ornithinium(1+) [extracellular] ⇌ H+ [cytosol] + L-ornithinium(1+) [cytosol]. L-ornithinium(1+) export, no gene assigned.
- H+ [cytosol] + L-ornithinium(1+) [mitochondrion] ⇌ H+ [mitochondrion] + L-ornithinium(1+) [cytosol]. L-ornithinium(1+) transport, no gene assigned.
- H+ [extracellular] + oxalate(2-) [extracellular] ⇌ H+ [cytosol] + oxalate(2-) [cytosol]. oxalate(2-) export, no gene assigned.
- phenylacetaldehyde [cytosol] ⇌ phenylacetaldehyde [extracellular]. Phenylacetaldehyde export, no gene assigned.
- adenosine 3',5'-bismonophosphate(4-) [extracellular] ⇌ adenosine 3',5'-bismonophosphate(4-) [cytosol]. adenosine 3'.5'-bismonophosphate(4-) export, no gene assigned.
- adenosine 3',5'-bismonophosphate(4-) [cytosol] ⇌ adenosine 3',5'-bismonophosphate(4-) [mitochondrion]. adenosine 3'.5'-bismonophosphate(4-) transport, no gene assigned.
- phosphatidate [cytosol] ⇌ phosphatidate [mitochondrion]. phosphatidate(2-) transport, no gene assigned.
- (S)-3-hydroxyisobutyrate [mitochondrion] ⇌ (S)-3-hydroxyisobutyrate [cytosol]. (S)-3-Hydroxyisobutyrate transport, no gene assigned.
- (S)-3-hydroxyisobutyrate [cytosol] ⇌ (S)-3-hydroxyisobutyrate [extracellular]. (S)-3-Hydroxyisobutyrate transport, no gene assigned.
- tetrahydropteroyltri-L-glutamate(4-) [cytosol] ⇌ tetrahydropteroyltri-L-glutamate(4-) [extracellular]. tetrahydropteroyltri-L-glutamate(4-) transport, no gene assigned.
- O-propanoylcarnitine [peroxisome] → O-propanoylcarnitine [cytosol]. O-propanoylcarnitine transport, no gene assigned.
- all-trans-pentaprenyl diphosphate(3-) [cytosol] ⇌ all-trans-pentaprenyl diphosphate(3-) [mitochondrion]. all-trans-pentaprenyl diphosphate(3-) transport, no gene assigned.
- H+ [extracellular] + phosphonatoenolpyruvate [extracellular] ⇌ H+ [cytosol] + phosphonatoenolpyruvate [cytosol]. phosphonatoenolpyruvate export, no gene assigned.
- phosphatidylethanolamine zwitterion [cytosol] ⇌ phosphatidylethanolamine zwitterion [mitochondrion]. phosphatidylethanolamine zwitterion transport, no gene assigned.
- H+ [extracellular] + L-phenylalanine zwitterion [extracellular] ⇌ H+ [cytosol] + L-phenylalanine zwitterion [cytosol]. L-phenylalanine zwitterion export, no gene assigned.
- H+ [extracellular] + keto-phenylpyruvate [extracellular] ⇌ H+ [cytosol] + keto-phenylpyruvate [cytosol]. keto-phenylpyruvate export, no gene assigned.
- H+ [extracellular] + phosphate [extracellular] ⇌ H+ [cytosol] + phosphate [cytosol]. hydrogenphosphate export, no gene assigned.
- H+ [cytosol] + phosphate [cytosol] ⇌ H+ [mitochondrion] + phosphate [mitochondrion]. hydrogenphosphate transport, no gene assigned.
- H+ [extracellular] + (R)-pantothenate [extracellular] ⇌ H+ [cytosol] + (R)-pantothenate [cytosol]. (R)-pantothenate export, no gene assigned.
- H+ [cytosol] + propionate [cytosol] ⇌ H+ [mitochondrion] + propionate [mitochondrion]. propionate transport, no gene assigned.
- propionate [cytosol] ⇌ propionate [mitochondrion]. propionate transport, no gene assigned.
- propionate [cytosol] ⇌ propionate [extracellular]. propionate export, no gene assigned.
- protoporphyrinogen(2-) [cytosol] ⇌ protoporphyrinogen(2-) [mitochondrion]. protoporphyrinogen(2-) transport, no gene assigned.
- H+ [extracellular] + L-proline zwitterion [extracellular] ⇌ H+ [cytosol] + L-proline zwitterion [cytosol]. L-proline zwitterion export, no gene assigned.
- H+ [cytosol] + 3-sn-phosphatidyl-L-serine(1-) [cytosol] ⇌ H+ [mitochondrion] + 3-sn-phosphatidyl-L-serine(1-) [mitochondrion]. 3-sn-phosphatidyl-L-serine(1-) transport, no gene assigned.
- H+ [extracellular] + pyridoxaminium(1+) [extracellular] ⇌ H+ [cytosol] + pyridoxaminium(1+) [cytosol]. pyridoxaminium(1+) export, no gene assigned.
- H+ [cytosol] + pyruvate [cytosol] ⇌ H+ [extracellular] + pyruvate [extracellular]. Pyruvate export, no gene assigned.
- H+ [cytosol] + pyruvate [cytosol] ⇌ H+ [mitochondrion] + pyruvate [mitochondrion]. Pyruvate transport, no gene assigned.
- H+ [cytosol] + pyruvate [cytosol] ⇌ H+ [peroxisome] + pyruvate [peroxisome]. Pyruvate transport, no gene assigned.
- (-)-quinate [extracellular] ⇌ (-)-quinate [cytosol]. (-)-quinate export, no gene assigned.
- H+ [cytosol] + L-homoserine zwitterion [cytosol] ⇌ H+ [extracellular] + L-homoserine zwitterion [extracellular]. L-homoserine zwitterion export, no gene assigned.
- D-ribitol [extracellular] ⇌ D-ribitol [cytosol]. D-ribitol export, no gene assigned.
- H+ [extracellular] + D-ribitol [extracellular] ⇌ H+ [cytosol] + D-ribitol [cytosol]. D-ribitol export, no gene assigned.
- NADP(3-) [cytosol] ⇌ NADP(3-) [endoplasmic reticulum]. NADP(3-) transport, no gene assigned.
- L-rhamnono-1,4-lactone [extracellular] ⇌ L-rhamnono-1,4-lactone [cytosol]. L-rhamnono-1.4-lactone export, no gene assigned.
- L-rhamnonate [extracellular] ⇌ L-rhamnonate [cytosol]. L-rhamnonate export, no gene assigned.
- H+ [extracellular] + riboflavin(1-) [extracellular] ⇌ H+ [cytosol] + riboflavin(1-) [cytosol]. riboflavin(1-) export, no gene assigned.
- D-ribose [extracellular] ⇌ D-ribose [cytosol]. D-Ribose export, no gene assigned.
- N-ribosylnicotinamide [extracellular] ⇌ N-ribosylnicotinamide [cytosol]. N-Ribosylnicotinamide export, no gene assigned.
- salicin [extracellular] ⇌ salicin [cytosol]. Salicin export, no gene assigned.
- sarcosine zwitterion [extracellular] ⇌ sarcosine zwitterion [cytosol]. sarcosine zwitterion export, no gene assigned.
- H+ [extracellular] + D-sorbitol [extracellular] ⇌ H+ [cytosol] + D-sorbitol [cytosol]. D-sorbitol export, no gene assigned.
- H+ [extracellular] + L-serine zwitterion [extracellular] ⇌ H+ [cytosol] + L-serine zwitterion [cytosol]. L-serine zwitterion export, no gene assigned.
- L-serine zwitterion [cytosol] ⇌ L-serine zwitterion [mitochondrion]. L-serine zwitterion transport, no gene assigned.
- sulfite [cytosol] ⇌ sulfite [extracellular]. Sulfite export, no gene assigned.
- geranylgeranyl diphosphate(3-) [cytosol] ⇌ geranylgeranyl diphosphate(3-) [extracellular]. Geranylgeranyl diphosphate export, no gene assigned.
- L-sorbopyranose [extracellular] ⇌ L-sorbopyranose [cytosol]. L-sorbopyranose export, no gene assigned.
- H+ [extracellular] + L-sorbopyranose [extracellular] ⇌ H+ [cytosol] + L-sorbopyranose [cytosol]. L-sorbopyranose export, no gene assigned.
- succinicate semialdehyde(1-) [extracellular] ⇌ succinicate semialdehyde(1-) [cytosol]. succinicate semialdehyde(1-) export, no gene assigned.
- H+ [cytosol] ⇌ H+ [extracellular]. hydrogen export, no gene assigned.
- H+ [nucleus] ⇌ H+ [cytosol]. hydrogen transport, no gene assigned.
- H+ [cytosol] ⇌ H+ [endoplasmic reticulum]. hydrogen transport, no gene assigned.
- H+ [cytosol] ⇌ H+ [peroxisome]. hydrogen transport, no gene assigned.
- (6S)-5,6,7,8-tetrahydrofolate [cytosol] ⇌ (6S)-5,6,7,8-tetrahydrofolate [mitochondrion]. (6S)-5.6.7.8-tetrahydrofolate(2-) transport, no gene assigned.
- H+ [extracellular] + thymidine [extracellular] ⇌ H+ [cytosol] + thymidine [cytosol]. Thymidine export, no gene assigned.
- thiamine(1+) [extracellular] ⇌ thiamine(1+) [cytosol]. thiamine(1+) export, no gene assigned.
- H+ [extracellular] + L-threonine zwitterion [extracellular] ⇌ H+ [cytosol] + L-threonine zwitterion [cytosol]. L-threonine zwitterion export, no gene assigned.
- H+ [extracellular] + alpha,alpha-trehalose [extracellular] ⇌ H+ [cytosol] + alpha,alpha-trehalose [cytosol]. alpha.alpha-trehalose export, no gene assigned.
- alpha,alpha-trehalose [extracellular] ⇌ alpha,alpha-trehalose [cytosol]. alpha.alpha-trehalose export, no gene assigned.
- H+ [extracellular] + L-tryptophan zwitterion [extracellular] ⇌ H+ [cytosol] + L-tryptophan zwitterion [cytosol]. L-tryptophan zwitterion export, no gene assigned.
- H+ [extracellular] + L-tyrosine zwitterion [extracellular] ⇌ H+ [cytosol] + L-tyrosine zwitterion [cytosol]. L-tyrosine zwitterion export, no gene assigned.
- H+ [extracellular] + UMP(2-) [extracellular] ⇌ H+ [cytosol] + UMP(2-) [cytosol]. UMP(2-) export, no gene assigned.
- 2 H+ [cytosol] + UMP(2-) [mitochondrion] + UTP(4-) [cytosol] ⇌ 2 H+ [mitochondrion] + UMP(2-) [cytosol] + UTP(4-) [mitochondrion]. UTP(4-) transport, no gene assigned.
- H+ [extracellular] + Uracil [extracellular] ⇌ H+ [cytosol] + uracil [cytosol]. Uracil export, no gene assigned.
- Urea [extracellular] ⇌ Urea [cytosol]. urea export, no gene assigned.
- H+ [extracellular] + uridine [extracellular] ⇌ H+ [cytosol] + uridine [cytosol]. Uridine export, no gene assigned.
- L-valine zwitterion [extracellular] ⇌ L-valine zwitterion [cytosol]. L-valine zwitterion export, no gene assigned.
- vanillate [extracellular] ⇌ vanillate [cytosol]. vanillate export, no gene assigned.
- vanillate [cytosol] ⇌ vanillate [mitochondrion]. vanillate transport, no gene assigned.
- H+ [extracellular] + 9H-xanthine [extracellular] ⇌ H+ [cytosol] + 9H-xanthine [cytosol]. 9H-xanthine export, no gene assigned.
- H+ [extracellular] + xanthosine [extracellular] ⇌ H+ [cytosol] + xanthosine [cytosol]. Xanthosine export, no gene assigned.
- xylitol [extracellular] ⇌ xylitol [cytosol]. Xylitol export, no gene assigned.
- D-xylulose [extracellular] ⇌ D-xylulose [cytosol]. D-Xylulose export, no gene assigned.
- zymosterol [extracellular] ⇌ zymosterol [cytosol]. zymosterol export, no gene assigned.
- zymosterol [endoplasmic reticulum] ⇌ zymosterol [cytosol]. zymosterol transport, no gene assigned.
- 2-phosphonato-D-glycerate(3-) [cytosol] → 2-phosphonato-D-glycerate(3-) [extracellular]. 2-phosphonato-D-glycerate(3-) export, no gene assigned.
- O-phosphonato-L-serine [cytosol] → O-phosphonato-L-serine [extracellular]. O-phosphonato-L-serine export, no gene assigned.
- GMP(2-) [cytosol] → GMP(2-) [extracellular]. GMP(2-) export, no gene assigned.
- alpha-D-glucose 1-phosphate(2-) [cytosol] → alpha-D-glucose 1-phosphate(2-) [extracellular]. alpha-D-glucose 1-phosphate(2-) export, no gene assigned.
- alpha-D-glucose 6-phosphate(2-) [cytosol] → alpha-D-glucose 6-phosphate(2-) [extracellular]. alpha-D-glucose 6-phosphate(2-) export, no gene assigned.
- alpha-D-mannose 6-phosphate(2-) [cytosol] → alpha-D-mannose 6-phosphate(2-) [extracellular]. alpha-D-mannose 6-phosphate(2-) export, no gene assigned.
- diphosphate(3-) [peroxisome] ⇌ diphosphate(3-) [cytosol]. diphosphate(3-) transport, no gene assigned.
- diphosphate(3-) [cytosol] → diphosphate(3-) [extracellular]. diphosphate(3-) export, no gene assigned.
- H+ [extracellular] + D-mannitol [extracellular] ⇌ H+ [cytosol] + D-mannitol [cytosol]. D-Mannitol export, no gene assigned.
- D-mannitol [cytosol] ⇌ D-mannitol [extracellular]. D-Mannitol export, no gene assigned.